Protoheme biosynthesis in Brevundimonas aurantiaca

Class: Porphyrin-containing compound metabolism. Proteins placed by automatic annotation (unreviewed entries).

Sub-pathway: protoheme from protoporphyrin-IX
Step 1 of 1: protoporphyrin ferrochelatase (EC 4.98.1.1); coproporphyrin ferrochelatase (EC 4.99.1.9). Genes: hemH (GGQ93_001716, A0A7W9C6P0)
  heme b + 2 H(+) = protoporphyrin IX + Fe(2+) [RHEA:22584]
  Fe-coproporphyrin III + 2 H(+) = coproporphyrin III + Fe(2+) [RHEA:49572]
